Organism: Petunia axillaris
Source: MapMan bin assignment (PLAZA 5.0)

Genes assigned to this bin (4):
Peaxi162Scf00087g00130, Peaxi162Scf00071g00940, Peaxi162Scf00481g00611, Peaxi162Scf00002g03611

MapMan bin: Cell wall organisation > cellulose > cellulose-hemicellulose network assembly > regulatory protein (KOBITO)
Identifier: 21.1.2.3
Parent bin: Cell wall organisation > cellulose > cellulose-hemicellulose network assembly
